Organism: Flavobacterium rivuli WB 3.3-2 = DSM 21788. Proteins placed by automatic annotation (unreviewed entries).

Sub-pathway: (S)-tetrahydrodipicolinate from L-aspartate
Step 1 of 4: aspartate kinase (EC 2.7.2.4). Genes: Q765_07920 (A0A0A2M684)
  L-aspartate + ATP = 4-phospho-L-aspartate + ADP [RHEA:23776]
Step 1 of 4: aspartate kinase (EC 2.7.2.4); homoserine dehydrogenase (EC 1.1.1.3). Genes: Q765_10020 (A0A0A2ME32)
  L-aspartate + ATP = 4-phospho-L-aspartate + ADP [RHEA:23776]
  L-homoserine + NADP(+) = L-aspartate 4-semialdehyde + NADPH + H(+) [RHEA:15761]
  L-homoserine + NAD(+) = L-aspartate 4-semialdehyde + NADH + H(+) [RHEA:15757]
Step 2 of 4: aspartate-semialdehyde dehydrogenase (EC 1.2.1.11). Genes: asd (Q765_19045, A0A0A2LZZ7)
  L-aspartate 4-semialdehyde + phosphate + NADP(+) = 4-phospho-L-aspartate + NADPH + H(+) [RHEA:24284]
Step 3 of 4: 4-hydroxy-tetrahydrodipicolinate synthase (EC 4.3.3.7). Genes: dapA (Q765_12375, A0A0A2M3C7)
  L-aspartate 4-semialdehyde + pyruvate = (2S,4S)-4-hydroxy-2,3,4,5-tetrahydrodipicolinate + H2O + H(+) [RHEA:34171]
Step 4 of 4: 4-hydroxy-tetrahydrodipicolinate reductase (EC 1.17.1.8). Genes: dapB (Q765_05645, A0A0A2M5S6)
  (S)-2,3,4,5-tetrahydrodipicolinate + NADP(+) + H2O = (2S,4S)-4-hydroxy-2,3,4,5-tetrahydrodipicolinate + NADPH + H(+) [RHEA:35331]
  (S)-2,3,4,5-tetrahydrodipicolinate + NAD(+) + H2O = (2S,4S)-4-hydroxy-2,3,4,5-tetrahydrodipicolinate + NADH + H(+) [RHEA:35323]

Sub-pathway: DL-2,6-diaminopimelate from LL-2,6-diaminopimelate
Step 1 of 1: diaminopimelate epimerase (EC 5.1.1.7). Genes: dapF (Q765_11965, A0A0A2M204)
  (2S,6S)-2,6-diaminopimelate = meso-2,6-diaminopimelate [RHEA:15393]

Sub-pathway: L-lysine from DL-2,6-diaminopimelate
Step 1 of 1: diaminopimelate decarboxylase (EC 4.1.1.20). Genes: lysA (Q765_20140, A0A0A2LXM1)
  meso-2,6-diaminopimelate + H(+) = L-lysine + CO2 [RHEA:15101]

Pathway: L-lysine biosynthesis via DAP pathway (amino-acid biosynthesis) in Flavobacterium rivuli WB 3.3-2 = DSM 21788.
